Organism: Avibacterium paragallinarum FARPER-174, genome GCF_003864155.1 (Gammaproteobacteria); 9 of 12 orthologous groups of one pathway present.

- MenF, Isochorismate synthase (COG1169; EC 5.4.4.2): EIA51_RS03775 (WP_035686810.1, 424 aa)
  chorismate = isochorismate
- MenD, 2-succinyl-5-enolpyruvyl-6-hydroxy-3-cyclohexene-1-carboxylate synthase (COG1165; EC 2.2.1.9): EIA51_RS03780 (WP_035686807.1, 568 aa)
  isochorismate + 2-oxoglutarate + H(+) = 5-enolpyruvoyl-6-hydroxy-2-succinyl-cyclohex-3-ene-1-carboxylate + CO2
- MenH, 2-succinyl-6-hydroxy-2,4-cyclohexadiene-1-carboxylate synthase (COG0596; EC 4.2.99.20): EIA51_RS03785 (WP_035686895.1, 246 aa), EIA51_RS07335 (WP_035685919.1, 260 aa)
  5-enolpyruvoyl-6-hydroxy-2-succinyl-cyclohex-3-ene-1-carboxylate = (1R,6R)-6-hydroxy-2-succinyl-cyclohexa-2,4-diene-1-carboxylate + pyruvate
- MenC, O-succinylbenzoate synthase (COG1441; EC 4.2.1.113): EIA51_RS11095 (WP_046097281.1, 330 aa)
  (1R,6R)-6-hydroxy-2-succinyl-cyclohexa-2,4-diene-1-carboxylate = 2-succinylbenzoate + H2O
- MenE/FadK, O-succinylbenzoic acid-CoA ligase (COG0318; EC 6.2.1.26): EIA51_RS06565 (WP_017806144.1, 562 aa), EIA51_RS07325 (WP_035686027.1, 477 aa)
  2-succinylbenzoate + ATP + CoA = 2-succinylbenzoyl-CoA + AMP + diphosphate
- MenB, 1,4-dihydroxy-2-naphthoyl-CoA synthase (COG0447; EC 4.1.3.36): EIA51_RS11105 (WP_035686435.1, 285 aa)
  2-succinylbenzoyl-CoA + H(+) = 1,4-dihydroxy-2-naphthoyl-CoA + H2O
- FadM, 1,4-dihydroxy-2-naphthoyl-CoA hydrolase (COG0824; EC 3.1.2.28): EIA51_RS10000 (WP_035688449.1, 132 aa)
  1,4-dihydroxy-2-naphthoyl-CoA + H2O = 1,4-dihydroxy-2-naphthoate + CoA + H(+)
- MenA, 1,4-dihydroxy-2-naphthoate polyprenyltransferase (COG1575; EC 2.5.1.74): EIA51_RS02800 (WP_035687723.1, 301 aa)
  an all-trans-polyprenyl diphosphate + 1,4-dihydroxy-2-naphthoate + H(+) = a 2-demethylmenaquinol + CO2 + diphosphate
- MtnN, Futalosine hydrolase (COG0775; EC 3.2.2.26): EIA51_RS04330 (WP_035687176.1, 230 aa)
  futalosine + H2O = dehypoxanthine futalosine + hypoxanthine
Not found in this genome: MqnA (COG1427), Add (COG1816), MqnD (COG2107)

Pathway or system: Menaquinone biosynthesis.
